# Solute transport > carrier-mediated transport > manganese/calcium cation transporter (BICAT)

Organism: Oryza sativa ssp. japonica
Source: MapMan bin assignment (PLAZA 5.0)

Genes assigned to this bin (4):
- LOC4346111 (GDT1-like protein 4)
- LOC4350494 (GDT1-like protein 3)
- LOC4350683 (GDT1-like protein 2, chloroplastic)
- LOC9272318 (GDT1-like protein 1, chloroplastic)

Identifier: 24.2.20
Parent bin: Solute transport > carrier-mediated transport
